Organism: Desulfitobacterium hafniense Y51. Proteins placed by automatic annotation (unreviewed entries).

Sub-pathway: 5-amino-1-(5-phospho-D-ribosyl)imidazole-4-carboxylate from 5-amino-1-(5-phospho-D-ribosyl)imidazole (N5-CAIR route)
Step 2 of 2: 5-(carboxyamino)imidazole ribonucleotide mutase (EC 5.4.99.18). Genes: purE (DSY3933, Q24QH0)
  5-carboxyamino-1-(5-phospho-D-ribosyl)imidazole + H(+) = 5-amino-1-(5-phospho-D-ribosyl)imidazole-4-carboxylate [RHEA:13193]

Sub-pathway: 5-amino-1-(5-phospho-D-ribosyl)imidazole-4-carboxamide from 5-amino-1-(5-phospho-D-ribosyl)imidazole-4-carboxylate
Step 1 of 2: phosphoribosylaminoimidazolesuccinocarboxamide synthase (EC 6.3.2.6). Genes: DSY0789 (Q24ZG4)
  5-amino-1-(5-phospho-D-ribosyl)imidazole-4-carboxylate + L-aspartate + ATP = (2S)-2-[5-amino-1-(5-phospho-beta-D-ribosyl)imidazole-4-carboxamido]succinate + ADP + phosphate + 2 H(+) [RHEA:22628]
Step 2 of 2: adenylosuccinate lyase (EC 4.3.2.2). Genes: DSY5028 (Q24MC5)
  N(6)-(1,2-dicarboxyethyl)-AMP = fumarate + AMP [RHEA:16853]
  (2S)-2-[5-amino-1-(5-phospho-beta-D-ribosyl)imidazole-4-carboxamido]succinate = 5-amino-1-(5-phospho-beta-D-ribosyl)imidazole-4-carboxamide + fumarate [RHEA:23920]
Step 2 of 2: adenylosuccinate lyase (EC 4.3.2.2). Genes: DSY3932 (Q24QH1)
  (2S)-2-[5-amino-1-(5-phospho-beta-D-ribosyl)imidazole-4-carboxamido]succinate = 5-amino-1-(5-phospho-beta-D-ribosyl)imidazole-4-carboxamide + fumarate [RHEA:23920]
  N(6)-(1,2-dicarboxyethyl)-AMP = fumarate + AMP [RHEA:16853]

Sub-pathway: N(1)-(5-phospho-D-ribosyl)glycinamide from 5-phospho-alpha-D-ribose 1-diphosphate
Step 1 of 2: amidophosphoribosyltransferase (EC 2.4.2.14). Genes: purF (DSY3930, Q24QH3)
  5-phospho-beta-D-ribosylamine + L-glutamate + diphosphate = 5-phospho-alpha-D-ribose 1-diphosphate + L-glutamine + H2O [RHEA:14905]
Step 2 of 2: phosphoribosylamine--glycine ligase (EC 6.3.4.13). Genes: purD (DSY3925, Q24QH8)
  5-phospho-beta-D-ribosylamine + glycine + ATP = N(1)-(5-phospho-beta-D-ribosyl)glycinamide + ADP + phosphate + H(+) [RHEA:17453]

Sub-pathway: N(2)-formyl-N(1)-(5-phospho-D-ribosyl)glycinamide from N(1)-(5-phospho-D-ribosyl)glycinamide (10-formyl THF route)
Step 1 of 1: phosphoribosylglycinamide formyltransferase 1 (EC 2.1.2.2). Genes: purN (DSY3928, Q24QH5)
  N(1)-(5-phospho-beta-D-ribosyl)glycinamide + (6R)-10-formyltetrahydrofolate = N(2)-formyl-N(1)-(5-phospho-beta-D-ribosyl)glycinamide + (6S)-5,6,7,8-tetrahydrofolate + H(+) [RHEA:15053]

Pathway: IMP biosynthesis via de novo pathway (purine metabolism) in Desulfitobacterium hafniense Y51.
